One subsystem of AGORA2 Halococcus morrhuae DSM1307, a genome-scale metabolic model of Halococcus morrhuae DSM1307, version 2.01: 57 reactions and 17 genes.
Reactions are grouped by the subsystem they have in other AGORA2 strains.

reaction | equation | compartment | EC | gene rule | PMID
S-adenosylhomocysteine nucleosidase | S-Adenosyl-L-homocysteine + H2O → Adenine + S-Ribosyl-L-homocysteine | cytoplasm | 3.2.2.9 | - | -
Glycerophosphodiester Phosphodiesterase (Glycerophosphocholine) | sn-Glycero-3-phosphocholine + H2O → Choline + Glycerol 3-phosphate + H+ | cytoplasm | 3.1.4.2, 3.1.4.46 | g.224181.CDS.1203 | -
Choline Kinase | ATP + Choline → ADP + choline phosphate(1-) + H+ | cytoplasm | 2.7.1.32 | g.224181.CDS.2540 | -
Glycerol-3-Phosphate Dehydrogenase (NAD) | Glycerol 3-phosphate + NAD+ ⇌ Dihydroxyacetone phosphate + H+ + NADH | cytoplasm | 1.1.1.94 | - | -
Alkaline Phosphatase | Dihydroxyacetone phosphate + H2O → glycerone + phosphate | cytoplasm | 3.1.3.1 | g.224181.CDS.1215 or g.224181.CDS.2699 or g.224181.CDS.947 or g.224181.CDS.853 or g.224181.CDS.1507 | -
glycerol-3-phosphate dehydrogenase (ubiquinone-8) | Glycerol 3-phosphate + Ubiquinone-8 → Dihydroxyacetone phosphate + Ubiquinol-8 | cytoplasm | 1.1.99.5 | g.224181.CDS.1662 and g.224181.CDS.1199 | -
glycerol-3-phosphate dehydrogenase (menaquinone-8) | Glycerol 3-phosphate + Menaquinone 8 → Dihydroxyacetone phosphate + Menaquinol 8 | cytoplasm | 1.1.99.5 | g.224181.CDS.1662 and g.224181.CDS.1199 | -
glycerol-3-phosphate dehydrogenase (demethylmenaquinone-8) | 2-Demethylmenaquinone 8 + Glycerol 3-phosphate → 2-Demethylmenaquinol 8 + Dihydroxyacetone phosphate | cytoplasm | 1.1.99.5 | g.224181.CDS.1199 and g.224181.CDS.1662 | -
glycerol 3 phosphate dehydrogenase FAD irreversible | FAD + Glycerol 3-phosphate → Dihydroxyacetone phosphate + FADH2 | cytoplasm | - | g.224181.CDS.1662 or g.224181.CDS.1199 or g.224181.CDS.2597 | -
GGGPS | 2-trans,6-trans,10-trans-geranylgeranyl diphosphate(3-) + Glycerol 3-phosphate → (S)-3-O-geranylgeranylglyceryl phosphate + Diphosphate | cytoplasm | - | - | -
DGGGPS | 2-trans,6-trans,10-trans-geranylgeranyl diphosphate(3-) + (S)-3-O-geranylgeranylglyceryl phosphate → Digeranylgeranylglyceryl phosphate + Diphosphate | cytoplasm | - | - | -
CDGGGS | CTP + Digeranylgeranylglyceryl phosphate + H+ → CDP-2,3-digeranylgeranyl-sn-glycerol + Diphosphate | cytoplasm | - | - | -
CDGGIPT | CDP-2,3-digeranylgeranyl-sn-glycerol + myo-inositol → CMP + 2,3-di-O-geranyl-sn-glycero-1-phospho-myo-inositol + H+ | cytoplasm | - | - | -
ATIH | 2,3-di-O-geranyl-sn-glycero-1-phospho-myo-inositol + 8 H+ + 8 NADPH → 2,3-O-phytanyl-sn-glycero-1-phospho-myo-inositol + 8 NADP+ | cytoplasm | - | - | -
Phosphatidylglycerol synthase (n-C12:0) | CDP-1,2-didodecanoylglycerol + Glycerol 3-phosphate → CMP + H+ + Phosphatidylglycerophosphate (didodecanoyl, n-C12:0) | cytoplasm | 2.7.8.5 | g.224181.CDS.1451 | -
Phosphatidylglycerol synthase (n-C14:0) | CDP-1,2-ditetradecanoylglycerol + Glycerol 3-phosphate → CMP + H+ + Phosphatidylglycerophosphate (ditetradecanoyl, n-C14:0) | cytoplasm | 2.7.8.5 | g.224181.CDS.1451 | -
Phosphatidylglycerol synthase (n-C14:1) | CDP-1,2-ditetradec-7-enoylglycerol + Glycerol 3-phosphate → CMP + H+ + Phosphatidylglycerophosphate (ditetradec-7-enoyl, n-C14:1) | cytoplasm | 2.7.8.5 | g.224181.CDS.1451 | -
Phosphatidylglycerol synthase (n-C16:0) | CDP-1,2-dihexadecanoylglycerol + Glycerol 3-phosphate → CMP + H+ + Phosphatidylglycerophosphate (dihexadecanoyl, n-C16:0) | cytoplasm | 2.7.8.5 | g.224181.CDS.1451 | -
Phosphatidylglycerol synthase (n-C16:1) | CDP-1,2-dihexadec-9-enoylglycerol + Glycerol 3-phosphate → CMP + H+ + Phosphatidylglycerophosphate (dihexadec-9-enoyl, n-C16:1) | cytoplasm | 2.7.8.5 | g.224181.CDS.1451 | -
Phosphatidylglycerol synthase (n-C18:0) | CDP-1,2-dioctadecanoylglycerol + Glycerol 3-phosphate → CMP + H+ + Phosphatidylglycerophosphate (dioctadecanoyl, n-C18:0) | cytoplasm | 2.7.8.5 | g.224181.CDS.1451 | -
Phosphatidylglycerol synthase (n-C18:1) | CDP-1,2-dioctadec-11-enoylglycerol + Glycerol 3-phosphate → CMP + H+ + Phosphatidylglycerophosphate (dioctadec-11-enoyl, n-C18:1) | cytoplasm | 2.7.8.5 | g.224181.CDS.1451 | -
anteisopentadecanoyl-CDPdiacylglycerolsn-glycerol-3-phosphate 3-phosphatidyltransferase | CDP-1,2-dianteisopentadecanoylglycerol (12-methyl-tetradecanoyl, anteiso-C15) + Glycerol 3-phosphate → CMP + H+ + Phosphatidylglycerophosphate (12-methyl-tetradecanoyl, anteiso-C15) | cytoplasm | 2.7.8.5 | g.224181.CDS.1451 | -
anteisoheptadecanoyl-CDPdiacylglycerolsn-glycerol-3-phosphate 3-phosphatidyltransferase | CDP-1,2-dianteisoheptadecanoylglycerol (14-methyl-hexadecanoyl, anteiso-C17) + Glycerol 3-phosphate → CMP + H+ + Phosphatidylglycerophosphate (14-methyl-hexadecanoyl, anteiso-C17) | cytoplasm | 2.7.8.5 | g.224181.CDS.1451 | -
isotetradecanoyl-CDPdiacylglycerolsn-glycerol-3-phosphate 3-phosphatidyltransferase | CDP-1,2-diisotetradecanoylglycerol (12-methyl-tridecanoyl, iso-C14) + Glycerol 3-phosphate → CMP + H+ + Phosphatidylglycerophosphate (12-methyltridecanoyl, iso-C14) | cytoplasm | 2.7.8.5 | g.224181.CDS.1451 | -
isopentadecanoyl-CDPdiacylglycerolsn-glycerol-3-phosphate 3-phosphatidyltransferase | CDP-1,2-diisopentadecanoylglycerol (13-methyl-tetradecanoyl, iso-C15) + Glycerol 3-phosphate → CMP + H+ + Phosphatidylglycerophosphate (13-methyltetradecanoyl, iso-C15) | cytoplasm | 2.7.8.5 | g.224181.CDS.1451 | -
isohexadecanoyl-CDPdiacylglycerolsn-glycerol-3-phosphate 3-phosphatidyltransferase | CDP-1,2-diisohexadecanoylglycerol (14-methyl-pentadecanoyl, iso-C16) + Glycerol 3-phosphate → CMP + H+ + Phosphatidylglycerophosphate (14-methylpentadecanoyl, iso-C16) | cytoplasm | 2.7.8.5 | g.224181.CDS.1451 | -
isoheptadecanoyl-CDPdiacylglycerolsn-glycerol-3-phosphate 3-phosphatidyltransferase | CDP-1,2-diisoheptadecanoylglycerol (15-methyl-hexadecanoyl, iso-C17) + Glycerol 3-phosphate → CMP + H+ + Phosphatidylglycerophosphate (15-methyl-hexadecanoyl, iso-C17) | cytoplasm | 2.7.8.5 | g.224181.CDS.1451 | -
Glycerophosphodiester phosphodiesterase (Glycerophosphoethanolamine) | sn-Glycero-3-phosphoethanolamine + H2O → Ethanolamine + Glycerol 3-phosphate + H+ | cytoplasm | 3.1.4.46 | g.224181.CDS.1203 | -
Glycerophosphodiester phosphodiesterase (Glycerophosphoglycerol) | Glycerophosphoglycerol + H2O → Glycerol 3-phosphate + Glycerol + H+ | cytoplasm | 3.1.4.46 | g.224181.CDS.1203 | -
Glycerol dehydrogenase | Glycerol + NAD+ → glycerone + H+ + NADH | cytoplasm | 1.1.1.6 | g.224181.CDS.2349 or g.224181.CDS.750 or g.224181.CDS.2779 or g.224181.CDS.2349 or g.224181.CDS.2779 or g.224181.CDS.750 | -
Glycerol Kinase | ATP + Glycerol → ADP + Glycerol 3-phosphate + H+ | cytoplasm | 2.7.1.30 | g.224181.CDS.1851 | -
Phosphatidylserine syntase (n-C12:0) | CDP-1,2-didodecanoylglycerol + L-serine → CMP + H+ + phosphatidylserine (didodecanoyl, n-C12:0) | cytoplasm | 2.7.8.8 | g.224181.CDS.664 | -
Phosphatidylserine decarboxylase (n-C12:0) | H+ + phosphatidylserine (didodecanoyl, n-C12:0) → CO2 + phosphatidylethanolamine (didodecanoyl, n-C12:0) | cytoplasm | 4.1.1.65 | g.224181.CDS.808 | -
Phosphatidylserine syntase (n-C14:0) | CDP-1,2-ditetradecanoylglycerol + L-serine → CMP + H+ + phosphatidylserine (ditetradecanoyl, n-C14:0) | cytoplasm | 2.7.8.8 | g.224181.CDS.664 | -
Phosphatidylserine decarboxylase (n-C14:0) | H+ + phosphatidylserine (ditetradecanoyl, n-C14:0) → CO2 + phosphatidylethanolamine (ditetradecanoyl, n-C14:0) | cytoplasm | 4.1.1.65 | g.224181.CDS.808 | -
Phosphatidylserine syntase (n-C14:1) | CDP-1,2-ditetradec-7-enoylglycerol + L-serine → CMP + H+ + phosphatidylserine (ditetradec-7-enoyl, n-C14:1) | cytoplasm | 2.7.8.8 | g.224181.CDS.664 | -
Phosphatidylserine decarboxylase (n-C14:1) | H+ + phosphatidylserine (ditetradec-7-enoyl, n-C14:1) → CO2 + phosphatidylethanolamine (ditetradec-7-enoyl, n-C14:1) | cytoplasm | 4.1.1.65 | g.224181.CDS.808 | -
Phosphatidylserine syntase (n-C16:0) | CDP-1,2-dihexadecanoylglycerol + L-serine → CMP + H+ + phosphatidylserine (dihexadecanoyl, n-C16:0) | cytoplasm | 2.7.8.8 | g.224181.CDS.664 | -
Phosphatidylserine decarboxylase (n-C16:0) | H+ + phosphatidylserine (dihexadecanoyl, n-C16:0) → CO2 + phosphatidylethanolamine (dihexadecanoyl, n-C16:0) | cytoplasm | 4.1.1.65 | g.224181.CDS.808 | -
Phosphatidylserine syntase (n-C16:1) | CDP-1,2-dihexadec-9-enoylglycerol + L-serine → CMP + H+ + phosphatidylserine (dihexadec-9-enoyl, n-C16:1) | cytoplasm | 2.7.8.8 | g.224181.CDS.664 | -
Phosphatidylserine decarboxylase (n-C16:1) | H+ + phosphatidylserine (dihexadec-9-enoyl, n-C16:1) → CO2 + phosphatidylethanolamine (dihexadec-9enoyl, n-C16:1) | cytoplasm | 4.1.1.65 | g.224181.CDS.808 | -
Phosphatidylserine syntase (n-C18:0) | CDP-1,2-dioctadecanoylglycerol + L-serine → CMP + H+ + phosphatidylserine (dioctadecanoyl, n-C18:0) | cytoplasm | 2.7.8.8 | g.224181.CDS.664 | -
Phosphatidylserine decarboxylase (n-C18:0) | H+ + phosphatidylserine (dioctadecanoyl, n-C18:0) → CO2 + phosphatidylethanolamine (dioctadecanoyl, n-C18:0) | cytoplasm | 4.1.1.65 | g.224181.CDS.808 | -
Phosphatidylserine syntase (n-C18:1) | CDP-1,2-dioctadec-11-enoylglycerol + L-serine → CMP + H+ + phosphatidylserine (dioctadec-11-enoyl, n-C18:1) | cytoplasm | 2.7.8.8 | g.224181.CDS.664 | -
Phosphatidylserine decarboxylase (n-C18:1) | H+ + phosphatidylserine (dioctadec-11-enoyl, n-C18:1) → CO2 + phosphatidylethanolamine (dioctadec-11-enoyl, n-C18:1) | cytoplasm | 4.1.1.65 | g.224181.CDS.808 | -
anteisopentadecanoyl-CDPdiacylglycerol-serine O-phosphatidyltransferase | CDP-1,2-dianteisopentadecanoylglycerol (12-methyl-tetradecanoyl, anteiso-C15) + L-serine → CMP + H+ + Phosphatidylserine (12-methyl-tetradecanoyl, anteiso-C15) | cytoplasm | 2.7.8.8 | g.224181.CDS.664 | -
anteisopentadecanoyl-phosphatidylserine decarboxylase | H+ + Phosphatidylserine (12-methyl-tetradecanoyl, anteiso-C15) → CO2 + Phosphatidylethanolamine (12-methyl-tetradecanoyl, anteiso-C15) | cytoplasm | 4.1.1.65 | g.224181.CDS.808 | -
anteisoheptadecanoyl-CDPdiacylglycerol-serine O-phosphatidyltransferase | CDP-1,2-dianteisoheptadecanoylglycerol (14-methyl-hexadecanoyl, anteiso-C17) + L-serine → CMP + H+ + Phosphatidylserine (14-methyl-hexadecanoyl, anteiso-C17) | cytoplasm | 2.7.8.8 | g.224181.CDS.664 | -
anteisoheptadecanoyl-phosphatidylserine decarboxylase | H+ + Phosphatidylserine (14-methyl-hexadecanoyl, anteiso-C17) → CO2 + Phosphatidylethanolamine (14-methyl-hexadecanoyl, anteiso-C17) | cytoplasm | 4.1.1.65 | g.224181.CDS.808 | -
isotetradecanoyl-CDPdiacylglycerol-serine O-phosphatidyltransferase | CDP-1,2-diisotetradecanoylglycerol (12-methyl-tridecanoyl, iso-C14) + L-serine → CMP + H+ + Phosphatidylserine (12-methyl-tridecanoyl, iso-C14) | cytoplasm | 2.7.8.8 | g.224181.CDS.664 | -
isotetradecanoyl-phosphatidylserine decarboxylase | H+ + Phosphatidylserine (12-methyl-tridecanoyl, iso-C14) → CO2 + Phosphatidylethanolamine (12-methyl-tridecanoyl, iso-C14) | cytoplasm | 4.1.1.65 | g.224181.CDS.808 | -
isopentadecanoyl-CDPdiacylglycerol-serine O-phosphatidyltransferase | CDP-1,2-diisopentadecanoylglycerol (13-methyl-tetradecanoyl, iso-C15) + L-serine → CMP + H+ + Phosphatidylserine (13-methyl-tetradecanoyl, iso-C15) | cytoplasm | 2.7.8.8 | g.224181.CDS.664 | -
isopentadecanoyl-phosphatidylserine decarboxylase | H+ + Phosphatidylserine (13-methyl-tetradecanoyl, iso-C15) → CO2 + Phosphatidylethanolamine (13-methyl-tetradecanoyl, iso-C15) | cytoplasm | 4.1.1.65 | g.224181.CDS.808 | -
isohexadecanoyl-CDPdiacylglycerol-serine O-phosphatidyltransferase | CDP-1,2-diisohexadecanoylglycerol (14-methyl-pentadecanoyl, iso-C16) + L-serine → CMP + H+ + Phosphatidylserine (14-methyl-pentadecanoyl, iso-C16) | cytoplasm | 2.7.8.8 | g.224181.CDS.664 | -
isohexadecanoyl-phosphatidylserine decarboxylase | H+ + Phosphatidylserine (14-methyl-pentadecanoyl, iso-C16) → CO2 + Phosphatidylethanolamine (14-methyl-pentadecanoyl, iso-C16) | cytoplasm | 4.1.1.65 | g.224181.CDS.808 | -
isoheptadecanoyl-CDPdiacylglycerol-serine O-phosphatidyltransferase | CDP-1,2-diisoheptadecanoylglycerol (15-methyl-hexadecanoyl, iso-C17) + L-serine → CMP + H+ + Phosphatidylserine (15-methyl-hexadecanoyl, iso-C17) | cytoplasm | 2.7.8.8 | g.224181.CDS.664 | -
isoheptadecanoyl-phosphatidylserine decarboxylase | H+ + Phosphatidylserine (15-methyl-hexadecanoyl, iso-C17) → CO2 + Phosphatidylethanolamine (15-methyl-hexadecanoyl, iso-C17) | cytoplasm | 4.1.1.65 | g.224181.CDS.808 | -

Subsystem: Glycerophospholipid metabolism